# beta-Lactam resistance - Blastomonas sp. RAC04
KEGG pathway blas01501
Organism: Blastomonas sp. RAC04 (Prokaryotes > Bacteria > Alphaproteobacteria > Blastomonas)
Derived from the reference map by orthology, which does not show that the pathway is active here.
Class: Human Diseases > Drug resistance: antimicrobial

Interactions and regulation (reference wiring, genes placed by orthology):
  BSY18_11 [ampC] inhibits beta-Lactam antibiotics.
  beta-Lactam antibiotics inhibits BSY18_124 [mrcA]/BSY18_1451 [mrcA]/BSY18_3040 [mrcA], mrdA, BSY18_2154 [ftsI] and the complex of BSY18_1797 [acrB] group (BSY18_1797 [acrB], BSY18_2758 [acrB], BSY18_319 [acrB], BSY18_3815 [acrB]) + BSY18_1798 [acrA] group (BSY18_1798 [acrA], BSY18_2757 [acrA], BSY18_318 [acrA], BSY18_3816 [acrA]) + BSY18_2342 [tolC] group (BSY18_2342 [tolC], BSY18_2881 [oprM], BSY18_320 [oprM], BSY18_3814 [oprM], BSY18_3843 [oprM], BSY18_4127 [oprM]).
  beta-Lactam antibiotics indirectly activates BSY18_2566 [ampG] and nikE group (nikE, BSY18_1567 [oppA], BSY18_3368 [oppB], BSY18_3367 [oppC]).
  beta-Lactam antibiotics activates BSY18_3254 [blaR1].
  BSY18_3254 [blaR1] inhibits BSY18_3253 [blaI].
  BSY18_3253 [blaI] represses expression of BSY18_2665 [penP]/BSY18_950 [penP].
  nikE group indirectly activates BSY18_2114 [nagZ].
  BSY18_2114 [nagZ] indirectly inhibits BSY18_3253 [blaI].
  BSY18_2566 [ampG] indirectly activates BSY18_2114 [nagZ].
  BSY18_2665 [penP]/BSY18_950 [penP] inhibits beta-Lactam antibiotics.
  BSY18_3708 [bla2] inhibits beta-Lactam antibiotics.

Genes:
  BSY18_2566: major Facilitator Superfamily protein [K08218]
  BSY18_2114: hypothetical protein [K01207; EC 3.2.1.52]
  BSY18_11: beta-lactamase family protein [K01467; EC 3.5.2.6]
  BSY18_1567: bacterial extracellular solute-binding s, 5 Middle family protein [K15580]
  BSY18_3368: binding--dependent transport system inner membrane component family protein [K15581]
  BSY18_3367: binding--dependent transport system inner membrane component family protein [K15582]
  nikE (BSY18_3366): nickel import ATP-binding protein NikE [K10823, K15583]
  BSY18_3254: blaR1 peptidase M56 family protein [K02172]
  BSY18_3253: penicillinase repressor family protein [K02171]
  BSY18_2665: beta-lactamase family protein [K17836; EC 3.5.2.6]
  BSY18_950: beta-lactamase family protein [K17836; EC 3.5.2.6]
  BSY18_1798: efflux transporter, RND family, MFP subunit [K03585]
  BSY18_2757: efflux transporter, RND family, MFP subunit [K03585]
  BSY18_318: efflux transporter, RND family, MFP subunit [K03585]
  BSY18_3816: efflux transporter, RND family, MFP subunit [K03585]
  BSY18_1797: acrB/AcrD/AcrF family protein [K18138]
  BSY18_2758: acrB/AcrD/AcrF family protein [K18138]
  BSY18_319: RND transporter, hydrophobe/amphiphile efflux-1 family protein [K18138]
  BSY18_3815: RND transporter, hydrophobe/amphiphile efflux-1 family protein [K18138]
  BSY18_2881: efflux transporter, outer membrane factor (OMF) lipo, NodT family protein [K18139]
  BSY18_320: efflux transporter, outer membrane factor (OMF) lipo, NodT family protein [K18139]
  BSY18_3814: efflux transporter, outer membrane factor (OMF) lipo, NodT family protein [K18139]
  BSY18_3843: efflux transporter, outer membrane factor (OMF) lipo, NodT family protein [K18139]
  BSY18_4127: efflux transporter, outer membrane factor (OMF) lipo, NodT family protein [K18139]
  BSY18_2342: type I secretion outer membrane, TolC family protein [K12340]
  BSY18_124: penicillin-binding, 1A family protein [K05366; EC 2.4.99.28, 3.4.16.4]
  BSY18_1451: penicillin binding transpeptidase domain protein [K05366; EC 2.4.99.28, 3.4.16.4]
  BSY18_3040: penicillin-binding, 1A family protein [K05366; EC 2.4.99.28, 3.4.16.4]
  mrdA (BSY18_1234): penicillin-binding protein 2 [K05515; EC 3.4.16.4]
  BSY18_2154: penicillin binding transpeptidase domain protein [K03587; EC 3.4.16.4]
  BSY18_3708: hypothetical protein [K17837; EC 3.5.2.6]

Modules complete in this genome:
  beta-Lactam resistance, Bla system (M00627)
